5-phospho-alpha-D-ribose 1-diphosphate biosynthesis in Pelistega europaea

Class: Metabolic intermediate biosynthesis. Proteins placed by automatic annotation (unreviewed entries).

Sub-pathway: 5-phospho-alpha-D-ribose 1-diphosphate from D-ribose 5-phosphate (route I)
Step 1 of 1: ribose-phosphate diphosphokinase (EC 2.7.6.1). Genes: prs (HKX40_10030, A0A7Y4LDM4)
  D-ribose 5-phosphate + ATP = 5-phospho-alpha-D-ribose 1-diphosphate + AMP + H(+) [RHEA:15609]
